MapMan bin: Protein degradation > ER-associated protein degradation (ERAD) machinery > DFM1 component
Species: Ostreococcus lucimarinus
Database: MapMan bin assignment (Mercator4 X4, Ensembl Plants 39)
Identifier: 19.1.8
Parent bin: Protein degradation > ER-associated protein degradation (ERAD) machinery

Genes assigned to this bin (3):
- OSTLU_27234 (predicted protein)
- OSTLU_36520 (predicted protein)
- OSTLU_5901 (predicted protein)
